MapMan bin: Protein biosynthesis > organelle translation machineries > plastidial ribosome > large subunit proteome > psRPL33 component
Species: Ostreococcus lucimarinus
Database: MapMan bin assignment (Mercator4 X4, Ensembl Plants 39)
Identifier: 17.6.2.1.28
Parent bin: Protein biosynthesis > organelle translation machineries > plastidial ribosome > large subunit proteome

Genes assigned to this bin (1):
- OSTLU_29405 (hypothetical protein)
